AGORA2 Dyadobacter fermentans DSM 18053: Ascorbate and aldarate metabolism
Organism: Dyadobacter fermentans DSM 18053
4 reactions and 7 genes.

- L-Arabinonate ⇌ 2-Dehydro-3-deoxy-L-pentonate + H2O in the cytosol. L-Arabinonate hydro-lyase (EC 4.2.1.25), encoded by g.1690.peg.4180. MetaNetX MNXR7632.
- 2-Dehydro-3-deoxy-L-pentonate → 2,5-Dioxopentanoate + H2O in the cytosol. 2-Dehydro-3-deoxy-L-arabinonate hydro-lyase (EC 4.2.1.43), encoded by g.1690.peg.3109. MetaNetX MNXR7131.
- D-Galactarate → 5-Dehydro-4-deoxy-D-glucarate + H2O in the cytosol. galactarate dehydratase (EC 4.2.1.42), encoded by g.1690.peg.2535 or g.1690.peg.5883 or g.1690.peg.4276 or g.1690.peg.2142. MetaNetX MNXR2498.
- 5-Dehydro-4-deoxy-D-glucarate + H+ → 2,5-Dioxopentanoate + CO2 + H2O in the cytosol. 5-Dehydro-4-deoxy-D-glucarate hydro-lyase (decarboxylating), irreversible, encoded by g.1690.peg.4568.

Genes: g.1690.peg.3109, g.1690.peg.4180, g.1690.peg.4568, g.1690.peg.2535, g.1690.peg.5883, g.1690.peg.4276, g.1690.peg.2142